Organism: Haemophilus influenzae. Proteins placed by automatic annotation (unreviewed entries).

Member: peptidoglycan glycosyltransferase (EC 2.4.99.28). Genes: Q19UY9
  [GlcNAc-(1->4)-Mur2Ac(oyl-L-Ala-gamma-D-Glu-L-Lys-D-Ala-D-Ala)](n)-di-trans,octa-cis-undecaprenyl diphosphate + beta-D-GlcNAc-(1->4)-Mur2Ac(oyl-L-Ala-gamma-D-Glu-L-Lys-D-Ala-D-Ala)-di-trans,octa-cis-undecaprenyl diphosphate = [GlcNAc-(1->4)-Mur2Ac(oyl-L-Ala-gamma-D-Glu-L-Lys-D-Ala-D-Ala)](n+1)-di-trans,octa-cis-undecaprenyl diphosphate + di-trans,octa-cis-undecaprenyl diphosphate + H(+) [RHEA:23708]
Other members. Genes: ftsI (A3KCC5), ftsI (KRLU271_LOCUS1572, H9AZL3), ftsI (CAGEJMGA_01111, L0B9U6), ftsI (CH627_01875, L0BAX5), pbp3 (Q14TG6)

Pathway: peptidoglycan biosynthesis (cell wall biogenesis) in Haemophilus influenzae.
